L-phenylalanine biosynthesis in Chitinophaga parva

Class: Amino-acid biosynthesis. Proteins placed by automatic annotation (unreviewed entries).

Sub-pathway: phenylpyruvate from prephenate
Step 1 of 1: prephenate dehydratase (EC 4.2.1.51). Genes: DCC81_12855 (A0A2T7BFY3)
  prephenate + H(+) = 3-phenylpyruvate + CO2 + H2O [RHEA:21648]
